MapMan bin: Lipid metabolism > glycerolipid biosynthesis > phosphatidylcholine
Species: Punica granatum
Database: MapMan bin assignment (PLAZA 5.0)
Identifier: 5.2.5
Parent bin: Lipid metabolism > glycerolipid biosynthesis
Child terms with annotated genes: Lipid metabolism > glycerolipid biosynthesis > phosphatidylcholine > phospho-base N-methyltransferase (2); Lipid metabolism > glycerolipid biosynthesis > phosphatidylcholine > phosphotidyl-base N-methyltransferase (1); Lipid metabolism > glycerolipid biosynthesis > phosphatidylcholine > CTP:phosphorylcholine cytidylyltransferase (2); Lipid metabolism > glycerolipid biosynthesis > phosphatidylcholine > aminoalcohol phosphotransferase (2); Lipid metabolism > glycerolipid biosynthesis > phosphatidylcholine > choline homeostasis (5); Lipid metabolism > glycerolipid biosynthesis > phosphatidylcholine > acyl-CoA:lysophosphatidylcholine acyltransferase (1); Lipid metabolism > glycerolipid biosynthesis > phosphatidylcholine > phosphatidylcholine:diacylglycerol cholinephosphotransferase (PDCT) (1)

Lipid metabolism > glycerolipid biosynthesis > phosphatidylcholine > phospho-base N-methyltransferase (2):
- PGR083G1276
- PGR083G0016

Lipid metabolism > glycerolipid biosynthesis > phosphatidylcholine > phosphotidyl-base N-methyltransferase (1):
- PGR102G1952

Lipid metabolism > glycerolipid biosynthesis > phosphatidylcholine > CTP:phosphorylcholine cytidylyltransferase (2):
PGR004G1506, PGR031G0976

Lipid metabolism > glycerolipid biosynthesis > phosphatidylcholine > aminoalcohol phosphotransferase (2):
- PGR102G0378
- PGR119G0526

Lipid metabolism > glycerolipid biosynthesis > phosphatidylcholine > choline homeostasis (5):
PGR102G2740, PGR004G1804, PGR102G1156, PGR031G1254, PGR031G2576

Lipid metabolism > glycerolipid biosynthesis > phosphatidylcholine > acyl-CoA:lysophosphatidylcholine acyltransferase (1):
- PGR042G3585

Lipid metabolism > glycerolipid biosynthesis > phosphatidylcholine > phosphatidylcholine:diacylglycerol cholinephosphotransferase (PDCT) (1):
PGR102G1411
